EMBL GEMs Defluviimonas alba cai42: Glyoxylate and dicarboxylate metabolism
Organism: Defluviimonas alba cai42
3 reactions and 7 genes.
The model file names no subsystems; reactions are grouped by the subsystem or pathway that their identifiers have in BiGG, VMH, KEGG or MetaCyc, so a group may be only a fragment of its pathway.

- Glycolate + O2 -> Glyoxylate + Hydrogen peroxide in the cytosol. Glycolate oxidase (EC 1.1.3.15), encoded by WP_066814925.1 and WP_066814929.1 and WP_066814931.1.
- Glyoxylate + H2O + NAD+ -> 2 H+ + NADH + Oxalate in the cytosol. Glyoxylate oxidase, encoded by WP_066813702.1 or WP_066815172.1 or WP_066818615.1.
- Glycine + H2O + O2 -> Glyoxylate + Hydrogen peroxide + Ammonium in the cytosol. Glycine oxidase (EC 1.4.3.19, 1.4.3.3), encoded by WP_066815069.1.